Organism: Kwoniella heveanensis BCC8398. Proteins placed by automatic annotation (unreviewed entries).

Sub-pathway: L-histidine from 5-phospho-alpha-D-ribose 1-diphosphate
Step 1 of 9: ATP phosphoribosyltransferase (EC 2.4.2.17). Genes: I316_00680 (A0A1B9H2P7)
  1-(5-phospho-beta-D-ribosyl)-ATP + diphosphate = 5-phospho-alpha-D-ribose 1-diphosphate + ATP [RHEA:18473]
Step 3 of 9: phosphoribosyl-AMP cyclohydrolase (EC 3.5.4.19); phosphoribosyl-ATP diphosphatase (EC 3.6.1.31); histidinol dehydrogenase (EC 1.1.1.23). Genes: I316_07057 (A0A1B9GJU9)
  1-(5-phospho-beta-D-ribosyl)-5'-AMP + H2O = 1-(5-phospho-beta-D-ribosyl)-5-[(5-phospho-beta-D-ribosylamino)methylideneamino]imidazole-4-carboxamide [RHEA:20049]
  1-(5-phospho-beta-D-ribosyl)-ATP + H2O = 1-(5-phospho-beta-D-ribosyl)-5'-AMP + diphosphate + H(+) [RHEA:22828]
  L-histidinol + 2 NAD(+) + H2O = L-histidine + 2 NADH + 3 H(+) [RHEA:20641]
Step 4 of 9: 1-(5-phosphoribosyl)-5-[(5-phosphoribosylamino)methylideneamino]imidazole-4-carboxamide isomerase (EC 5.3.1.16). Genes: I316_02921 (A0A1B9GWG9)
  1-(5-phospho-beta-D-ribosyl)-5-[(5-phospho-beta-D-ribosylamino)methylideneamino]imidazole-4-carboxamide = 5-[(5-phospho-1-deoxy-D-ribulos-1-ylimino)methylamino]-1-(5-phospho-beta-D-ribosyl)imidazole-4-carboxamide [RHEA:15469]
Step 5 of 9: imidazole glycerol-phosphate synthase (EC 4.3.2.10); glutaminase (EC 3.5.1.2). Genes: I316_04666 (A0A1B9GRE7)
  5-[(5-phospho-1-deoxy-D-ribulos-1-ylimino)methylamino]-1-(5-phospho-beta-D-ribosyl)imidazole-4-carboxamide + L-glutamine = D-erythro-1-(imidazol-4-yl)glycerol 3-phosphate + 5-amino-1-(5-phospho-beta-D-ribosyl)imidazole-4-carboxamide + L-glutamate + H(+) [RHEA:24793]
  L-glutamine + H2O = L-glutamate + NH4(+) [RHEA:15889]
Step 6 of 9: imidazoleglycerol-phosphate dehydratase (EC 4.2.1.19). Genes: I316_03583 (A0A1B9GU09)
  D-erythro-1-(imidazol-4-yl)glycerol 3-phosphate = 3-(imidazol-4-yl)-2-oxopropyl phosphate + H2O [RHEA:11040]
Step 8 of 9: histidinol-phosphatase (EC 3.1.3.15). Genes: I316_05411 (A0A1B9GP44)
  L-histidinol phosphate + H2O = L-histidinol + phosphate [RHEA:14465]

Pathway: L-histidine biosynthesis (amino-acid biosynthesis) in Kwoniella heveanensis BCC8398.
